Organism: Flagellimonas eckloniae. Proteins placed by automatic annotation (unreviewed entries).

Member: glucose-6-phosphate isomerase (EC 5.3.1.9). Genes: pgi (AAY42_13720, A0A0Q1C0X7)
  alpha-D-glucose 6-phosphate = beta-D-fructose 6-phosphate [RHEA:11816]
Member: triose-phosphate isomerase (EC 5.3.1.1). Genes: tpiA (AAY42_17035, A0A0Q1HD90)
  D-glyceraldehyde 3-phosphate = dihydroxyacetone phosphate [RHEA:18585]
Member: phosphoenolpyruvate carboxykinase (ATP) (EC 4.1.1.49). Genes: pckA (AAY42_09450, A0A0Q0XLA6), pckA (AAY42_14450, A0A0Q1CIX4)
  oxaloacetate + ATP = phosphoenolpyruvate + ADP + CO2 [RHEA:18617]
Member: pyruvate carboxylase (EC 6.4.1.1). Genes: AAY42_06385 (A0A0Q0XEG8)
  hydrogencarbonate + pyruvate + ATP = oxaloacetate + ADP + phosphate + H(+) [RHEA:20844]

Pathway: gluconeogenesis (carbohydrate biosynthesis) in Flagellimonas eckloniae.
